Cellular respiration > oxidative phosphorylation > NADH dehydrogenase complex > assembly > assembly factor (NDUFAF1)
Beta vulgaris subsp. vulgaris, MapMan bin assignment (MapMan store resource 534)

Identifier: 2.4.1.5.2
Parent bin: Cellular respiration > oxidative phosphorylation > NADH dehydrogenase complex > assembly

Genes assigned to this bin (1):
- bv5_105520_niuu
